1,4-dihydroxy-2-naphthoate biosynthesis in Arthrobacter glacialis

Class: Quinol/quinone metabolism. Proteins placed by automatic annotation (unreviewed entries).

Sub-pathway: 1,4-dihydroxy-2-naphthoate from chorismate
Step 2 of 7: 2-succinyl-5-enolpyruvyl-6-hydroxy-3-cyclohexene-1-carboxylic-acid synthase (EC 2.2.1.9). Genes: menD (CVS27_06975, A0A2S3ZYL0)
  isochorismate + 2-oxoglutarate + H(+) = 5-enolpyruvoyl-6-hydroxy-2-succinyl-cyclohex-3-ene-1-carboxylate + CO2 [RHEA:25593]
Step 4 of 7: o-succinylbenzoate synthase (EC 4.2.1.113). Genes: menC (CVS27_06980, A0A2S3ZZ45)
  (1R,6R)-6-hydroxy-2-succinyl-cyclohexa-2,4-diene-1-carboxylate = 2-succinylbenzoate + H2O [RHEA:10196]
Step 6 of 7: 1,4-dihydroxy-2-naphthoyl-CoA synthase (EC 4.1.3.36). Genes: menB (CVS27_07180, A0A2S3ZYH4)
  2-succinylbenzoyl-CoA + H(+) = 1,4-dihydroxy-2-naphthoyl-CoA + H2O [RHEA:26562]
